A KEGG organism pathway
Organism: Puccinia graminis (Eukaryotes > Fungi > Basidiomycetes > Pucciniomycetes)
Projected from a reference pathway through KEGG orthologs, so not all of it need apply to this organism.

## Interactions and regulation (reference wiring, genes placed by orthology)
PGTG_19121 [VAMP4] activates PGTG_10780 [STX1B_2_3]/PGTG_10893 [STX1B_2_3].
PGTG_19121 [VAMP4] activates the complex of PGTG_00260 [STX16] + PGTG_16392 [VTI1].
PGTG_04325 [YKT6]/PGTG_10553 [YKT6] activates the complex of PGTG_16392 [VTI1] + PGTG_17127 [STX8]/PGTG_20332 [STX8]/PGTG_06322 [VAM7].
PGTG_05790 [BET1] activates the complex of PGTG_05659 [SEC22] + PGTG_03423 [STX5].
PGTG_05659 [SEC22] activates the complex of PGTG_08546 [SEC20] + PGTG_06476 [STX18].

## Genes
PGTG_10780: hypothetical protein [K08486]
PGTG_10893: hypothetical protein [K08486]
PGTG_00260: hypothetical protein [K08489]
PGTG_03423: syntaxin 5 [K08490]
PGTG_06476: hypothetical protein [K08492]
PGTG_16392: hypothetical protein [K08493]
PGTG_17369: hypothetical protein [K08495]
PGTG_08546: hypothetical protein [K08497]
PGTG_17127: hypothetical protein [K08501]
PGTG_20332: hypothetical protein [K08501]
PGTG_06322: hypothetical protein [K08502]
PGTG_05790: blocked early in transport 1 [K08504]
PGTG_19121: vesicle-associated membrane protein 4 [K08513]
PGTG_06755: hypothetical protein [K08515]
PGTG_04325: synaptobrevin YKT6 [K08516]
PGTG_10553: synaptobrevin YKT6 [K08516]
PGTG_05659: vesicle transporter SEC22 [K08517]

This pathway is SNARE interactions in vesicular transport - Puccinia graminis.
KEGG pathway pgr04130
Class: Genetic Information Processing > Folding, sorting and degradation
